Organism: Reinekea forsetii Hel1 31 D35, genome GCF_002795845.1 (Gammaproteobacteria); 9 of 12 orthologous groups of one pathway present.

- MetL1, Aspartate kinase (COG0527; EC 2.7.2.4): REIFOR_RS04880 (WP_100256503.1, 410 aa), REIFOR_RS16175 (WP_100258541.1, 475 aa), REIFOR_RS16225 (WP_100258551.1, 478 aa)
- Asd, Aspartate-semialdehyde dehydrogenase (COG0136; EC 1.2.1.11): REIFOR_RS09945 (WP_227003829.1, 371 aa)
- DapA, 4-hydroxy-tetrahydrodipicolinate synthase (COG0329; EC 4.3.3.7): REIFOR_RS05195 (WP_100256551.1, 291 aa), REIFOR_RS06160 (WP_100256722.1, 299 aa), REIFOR_RS12090 (WP_100257803.1, 293 aa)
- DapB, 4-hydroxy-tetrahydrodipicolinate reductase (COG0289; EC 1.17.1.8): REIFOR_RS14400 (WP_100258232.1, 268 aa)
- DapD, Tetrahydrodipicolinate N-succinyltransferase (COG2171; EC 2.3.1.117): REIFOR_RS04675 (WP_100256467.1, 343 aa)
- DapF, Diaminopimelate epimerase (COG0253; EC 5.1.1.7): REIFOR_RS00845 (WP_100255760.1, 274 aa)
- LysA, Diaminopimelate decarboxylase (COG0019; EC 4.1.1.20): REIFOR_RS00850 (WP_100255761.1, 417 aa), REIFOR_RS03500 (WP_100256246.1, 419 aa), REIFOR_RS08875 (WP_100257219.1, 388 aa)
- LysX, LysW-2-aminoadipate ligase (COG0189; EC 6.3.2.43): REIFOR_RS09740 (WP_100257369.1, 315 aa), REIFOR_RS11020 (WP_100257613.1, 482 aa), REIFOR_RS14305 (WP_100258214.1, 317 aa), REIFOR_RS15485 (WP_100258421.1, 301 aa)
- Saccharopine reductase, EC 1.5.1.10 (COG1748): REIFOR_RS08870 (WP_100257218.1, 399 aa)
Not found in this genome: AbgB (COG1473), ARO8 (COG1167), Lys2b (COG3320)

Pathway or system: Lysine biosynthesis.
